Organism: Meiothermus granaticius NBRC 107808. Proteins placed by automatic annotation (unreviewed entries).

Member: acyl phosphate:glycerol-3-phosphate acyltransferase (EC 2.3.1.275). Genes: plsY (Mgrana_01238, A0A399F9K9), plsY_2 (Mgrana_01551, A0A399FB57)
  an acyl phosphate + sn-glycerol 3-phosphate = a 1-acyl-sn-glycero-3-phosphate + phosphate [RHEA:34075]
Member: phosphate acyltransferase (EC 2.3.1.274). Genes: plsX (Mgrana_01933, A0A399F669)
  a fatty acyl-[ACP] + phosphate = an acyl phosphate + holo-[ACP] [RHEA:42292]

Pathway: phospholipid metabolism (lipid metabolism) in Meiothermus granaticius NBRC 107808.
